Nitrate reduction (assimilation) in Algoriphagus alkaliphilus

Class: Nitrogen metabolism. Proteins placed by automatic annotation (unreviewed entries).

Other members. Genes: SAMN03080617_01780 (A0A1G5XJ35)
